cyanide degradation

Organism: Theobroma cacao
Source: CocoaCyc enzyme list, placed on PMN pathways by enzyme name (computationally predicted pathway/genome database)

Identifier: P401-PWY
Pathway class: Degradation/Utilization/Assimilation - Other
Linked pathways: 3-cyano-L-alanine -> cyanide detoxification I; hydrogen cyanide -> ethylene biosynthesis I (plants)
Evidence in the reference record: experimental
References: PMID 10889265, 16593463, 5784950

Summary (from the reference record of this pathway):
General background: Cyanide is a byproduct of the biosynthesis of the plant hormone ethylene. The oxidation of the immediate precursor of ethylene, i.e. 1-aminocyclopropane-1-carboxylic acid produces cyanide which is converted to β-cyanoalanine [PMID 16593463] which is channeled towards asparagine biosynthesis (see cyanide detoxification I). β-cyanoalanine has also been found to be an effective defense molecule against a variety of predators [PMID 5784950]. About the pathway: Because of the catalytic activity of β-cyanoalanine synthase cyanide does not accumulate in plants but is metabolized and directed towards the formation of L-asparagine. The enzyme catalyzing the formation of the non-protein amino acid beta-cyanoalanine from cysteine and cyanide, i.e. β-cyanoalanine synthase has been partially purified and characterized in spinach and <Arabidopsis thaliana [PMID 10889265].

Reactions in order:
1. L-cysteine + hydrogen cyanide => hydrogen sulfide + 3-cyano-L-alanine + H+ (EC 4.4.1.9; L-3-CYANOALANINE-SYNTHASE-RXN)
   enzyme: beta-cyanoalanine synthase, encoded by Thecc.01G357400

Genes (1): Thecc.01G357400
